7-cyano-7-deazaguanine biosynthesis in Companilactobacillus nantensis DSM 16982

Class: Purine metabolism. Proteins placed by automatic annotation (unreviewed entries).

Member: 6-carboxytetrahydropterin synthase (EC 4.1.2.50). Genes: FD31_GL002364 (A0A0R1WNN5)
  7,8-dihydroneopterin 3'-triphosphate + H2O = 6-carboxy-5,6,7,8-tetrahydropterin + triphosphate + acetaldehyde + 2 H(+) [RHEA:27966]
